Proteasomal Pup-dependent pathway in Streptomyces noursei

Class: Protein degradation. Proteins placed by automatic annotation (unreviewed entries).

Other members. Genes: pafA (AOB60_12730, A0A2N8PKD8), prcB (AOB60_12750, A0A2N8PKG0), prcA (AOB60_12745, A0A2N8PKH3), pup (AOB60_12755, A0A2N8PQ61)
